# Chloroalkane and chloroalkene degradation - Bacillus anthracis H9401
KEGG pathway bax00625
Organism: Bacillus anthracis H9401 (Prokaryotes > Bacteria > Bacilli > Bacillus)
Derived from the reference map by orthology, which does not show that the pathway is active here.
Class: Metabolism > Xenobiotics biodegradation and metabolism

Reactions:
* Chloroacetaldehyde => Chloroacetic acid. Chloroacetaldehyde + NAD+ + H2O <=> Chloroacetic acid + NADH + H+ (R05286, EC 1.2.1.3). Catalysed by aldehyde dehydrogenase (NAD+): H9401_1211, H9401_2700, H9401_3432.
* Chloroacetic acid => Glycolate. Chloroacetic acid + H2O <=> Glycolate + Hydrochloric acid (R05287, EC 3.8.1.2). Catalysed by 2-haloacid dehalogenase: H9401_3229, H9401_5400.
* trans-3-Chloro-2-propene-1-ol => trans-3-Chloroallyl aldehyde. trans-3-Chloro-2-propene-1-ol + NAD+ <=> trans-3-Chloroallyl aldehyde + NADH + H+ (R05233, EC 1.1.1.1). Catalysed by S-(hydroxymethyl)glutathione dehydrogenase / alcohol dehydrogenase: H9401_2986; acetaldehyde dehydrogenase / alcohol dehydrogenase: H9401_4388; alcohol dehydrogenase, propanol-preferring: H9401_2153.
* trans-3-Chloroallyl aldehyde => trans-3-Chloroacrylic acid. trans-3-Chloroallyl aldehyde + H2O <=> trans-3-Chloroacrylic acid + 2 H+ (R05237, EC 1.2.1.3). Catalysed by aldehyde dehydrogenase (NAD+): H9401_1211, H9401_2700, H9401_3432.
* cis-3-Chloro-2-propene-1-ol => cis-3-Chloroallyl aldehyde. cis-3-Chloro-2-propene-1-ol + NAD+ <=> cis-3-Chloroallyl aldehyde + NADH + H+ (R05234, EC 1.1.1.1). Catalysed by S-(hydroxymethyl)glutathione dehydrogenase / alcohol dehydrogenase: H9401_2986; acetaldehyde dehydrogenase / alcohol dehydrogenase: H9401_4388; alcohol dehydrogenase, propanol-preferring: H9401_2153.
* cis-3-Chloroallyl aldehyde => cis-3-Chloroacrylic acid. cis-3-Chloroallyl aldehyde + H2O <=> cis-3-Chloroacrylic acid + 2 H+ (R05238, EC 1.2.1.3). Catalysed by aldehyde dehydrogenase (NAD+): H9401_1211, H9401_2700, H9401_3432.
